Glycolysis in Ardenticatena maritima

Class: Carbohydrate degradation. Proteins placed by automatic annotation (unreviewed entries).

Sub-pathway: D-glyceraldehyde 3-phosphate and glycerone phosphate from D-glucose
Step 2 of 4: glucose-6-phosphate isomerase (EC 5.3.1.9). Genes: tal-pgi (ARMA_2014, A0A0M8K9H1)
  alpha-D-glucose 6-phosphate = beta-D-fructose 6-phosphate [RHEA:11816]
Step 3 of 4: 6-phosphofructokinase (EC 2.7.1.11). Genes: pfkA (ARMA_1479, A0A0M8K9I8), pfkA (ARMA_2839, A0A0M8KBW3)
  beta-D-fructose 6-phosphate + ATP = beta-D-fructose 1,6-bisphosphate + ADP + H(+) [RHEA:16109]

Sub-pathway: D-glyceraldehyde 3-phosphate from glycerone phosphate
Step 1 of 1: triose-phosphate isomerase (EC 5.3.1.1). Genes: tpiA (ARMA_0190, A0A0M9UBH2)
  D-glyceraldehyde 3-phosphate = dihydroxyacetone phosphate [RHEA:18585]

Sub-pathway: pyruvate from D-glyceraldehyde 3-phosphate
Step 2 of 5: phosphoglycerate kinase (EC 2.7.2.3). Genes: pgk (ARMA_1348, A0A0M8K6R3)
  (2R)-3-phosphoglycerate + ATP = (2R)-3-phospho-glyceroyl phosphate + ADP [RHEA:14801]
Step 4 of 5: phosphopyruvate hydratase (EC 4.2.1.11). Genes: eno (ARMA_1358, A0A0M8K6R9)
  (2R)-2-phosphoglycerate = phosphoenolpyruvate + H2O [RHEA:10164]
Step 5 of 5: pyruvate kinase (EC 2.7.1.40). Genes: ARMA_1349 (A0A0M8K9B3), ARMA_2594 (A0A0M8KAE2)
  pyruvate + ATP = phosphoenolpyruvate + ADP + H(+) [RHEA:18157]
